EMBL GEMs Lactobacillus pantheris DSM 15945 JCM 12539 NBRC 106106: Transport, Outer Membrane Porin
Organism: Lactobacillus pantheris DSM 15945 JCM 12539 NBRC 106106
28 reactions and 1 gene.
The model file names no subsystems; reactions are grouped by the subsystem or pathway that their identifiers have in BiGG, VMH, KEGG or MetaCyc, so a group may be only a fragment of its pathway.

1. LalaDgluMdapDala (pentapeptide) transport via diffusion (extracellular to periplasm)
   L-alanine-D-glutamate-meso-2,6-diaminoheptanedioate-D-alanine [extracellular space] <-> L-alanine-D-glutamate-meso-2,6-diaminoheptanedioate-D-alanine [periplasm]

2. L-alanine transport via diffusion (extracellular to periplasm)
   L-Alanine [extracellular space] <-> L-Alanine [periplasm]

3. GlcNAc-anhMurNAc transport via diffusion (extracellular to periplasm)
   N-Acetyl-D-glucosamine(anhydrous)N-Acetylmuramic acid [extracellular space] <-> N-Acetyl-D-glucosamine(anhydrous)N-Acetylmuramic acid [periplasm]

4. Beta-alanine transport via diffusion (extracellular to periplasm)
   Beta-Alanine [extracellular space] <-> Beta-Alanine [periplasm]

5. Cadmium (Cd+2) transport via diffusion (extracellular to periplasm)
   Cadmium [extracellular space] <-> Cadmium [periplasm]

6. Cellobiose transport transport via diffusion extracellular to periplasm
   Cellobiose [extracellular space] <-> Cellobiose [periplasm]
   Genes: WP_054648453.1

7. Cellobiose transport via permease
   Cellobiose [periplasm] -> Cellobiose [cytosol]

8. Copper (Cu+2) transport via diffusion (extracellular to periplasm)
   Cu2+ [extracellular space] <-> Cu2+ [periplasm]

9. L-cysteine transport via diffusion (extracellular to periplasm)
   L-Cysteine [extracellular space] <-> L-Cysteine [periplasm]

10. D-arabinose transport via diffusion (extracellular to periplasm)
   D Arabinose [extracellular space] <-> D Arabinose [periplasm]
   Genes: WP_054648453.1

11. D-serine transport via diffusion (extracellular to periplasm)
   D-Serine [extracellular space] <-> D-Serine [periplasm]

12. Glycero-3-phosphoethanolamine transport via diffusion (extracellular to periplasm)
   Sn-Glycero-3-phosphoethanolamine [extracellular space] <-> Sn-Glycero-3-phosphoethanolamine [periplasm]

13. Glycine transport via diffusion (extracellular to periplasm)
   Glycine [extracellular space] <-> Glycine [periplasm]

14. H2O transport via diffusion (extracellular to periplasm)
   H2O [extracellular space] <-> H2O [periplasm]
   Genes: none (spontaneous)

15. H2s transport via diffusion (extracellular to periplasm)
   Hydrogen sulfide [extracellular space] <-> Hydrogen sulfide [periplasm]

16. L-histidine transport via diffusion (extracellular to periplasm)
   L-Histidine [extracellular space] <-> L-Histidine [periplasm]

17. L-Lyxose transport via diffusion (extracellular to periplasm)
   L-Lyxose [extracellular space] <-> L-Lyxose [periplasm]

18. Magnesium (Mg+2) transport via diffusion (extracellular to periplasm)
   Magnesium [extracellular space] <-> Magnesium [periplasm]

19. S-methyl-L-methionine transport via diffusion (extracellular to periplasm)
   S-Methyl-L-methionine [extracellular space] <-> S-Methyl-L-methionine [periplasm]

20. Ammonia transport via diffusion (extracellular to periplasm)
   Ammonium [extracellular space] <-> Ammonium [periplasm]
   Genes: none (spontaneous)

21. Ornithine transport via diffusion (extracellular to periplasm)
   Ornithine [extracellular space] <-> Ornithine [periplasm]

22. Phosphate transport via diffusion (extracellular to periplasm)
   Phosphate [extracellular space] <-> Phosphate [periplasm]

23. Pyruvate transport via diffusion (extracellular to periplasm)
   Pyruvate [extracellular space] <-> Pyruvate [periplasm]

24. Salicin transport transport via diffusion extracellular to periplasm
   Salicin [extracellular space] <-> Salicin [periplasm]
   Genes: WP_054648453.1

25. Shikimate transport via diffusion (extracellular to periplasm)
   Shikimate [extracellular space] <-> Shikimate [periplasm]

26. Tetrathionate transport via diffusion extracellular to periplasm
   Tetrathionate [extracellular space] <-> Tetrathionate [periplasm]

27. Thymidine transport via diffusion (extracellular to periplasm)
   Thymidine [extracellular space] <-> Thymidine [periplasm]

28. Zinc (Zn+2) transport via diffusion (extracellular to periplasm)
   Zinc [extracellular space] <-> Zinc [periplasm]